Pathway: One carbon pool by folate - Streptomyces fildesensis DSM 41987
KEGG pathway sfil00670
Organism: Streptomyces fildesensis DSM 41987 (Prokaryotes > Bacteria > Actinomycetota > Kitasatosporales)
Projected from a reference pathway through KEGG orthologs, so not all of it need apply to this organism.
Only part of this genome's gene assignments is listed here.
Class: Metabolism > Metabolism of cofactors and vitamins

## Reactions
  L-Methionine => S-Adenosyl-L-methionine. Orthophosphate + Diphosphate + S-Adenosyl-L-methionine <=> ATP + L-Methionine + H2O (R00177, EC 2.5.1.6). Catalysed by S-adenosylmethionine synthetase: metK (ACQFX6_08975), metK (ACQFX6_26610), metK (ACQFX6_35000).
  Tetrahydrofolate <=> 5,10-Methylenetetrahydrofolate. [Protein]-S8-aminomethyldihydrolipoyllysine + Tetrahydrofolate <=> Dihydrolipoylprotein + 5,10-Methylenetetrahydrofolate + Ammonia (R04125, EC 2.1.2.10). Catalysed by glycine cleavage system T protein (aminomethyltransferase): gcvT (ACQFX6_27310).
  5,10-Methenyltetrahydrofolate => Folinic acid. Folinic acid <=> 5,10-Methenyltetrahydrofolate + H2O (R02300, EC 2.1.2.10). Catalysed by glycine cleavage system T protein (aminomethyltransferase): gcvT.
  10-Formyltetrahydrofolate => Tetrahydrofolate. 10-Formyltetrahydrofolate + H2O <=> Formate + Tetrahydrofolate (R00944, EC 3.5.1.10). Catalysed by formyltetrahydrofolate deformylase: purU (ACQFX6_01270), purU (ACQFX6_17895).
  L-Homocysteine => L-Methionine. S-Methyl-L-methionine + L-Homocysteine <=> 2 L-Methionine (R11063, EC 2.1.1.10). Catalysed by homocysteine S-methyltransferase: mmuM (ACQFX6_29175).

## Other genes on the map
  lpdA (ACQFX6_03685): dihydrolipoyl dehydrogenase [K00382; EC 1.8.1.4]
  lpdA (ACQFX6_12600): dihydrolipoyl dehydrogenase [K00382; EC 1.8.1.4]
